One subsystem of EMBL GEMs Chryseobacterium hominis DSM 19326, a genome-scale metabolic model of Chryseobacterium hominis DSM 19326: 9 reactions and 17 genes.
The model file names no subsystems; reactions are grouped by the subsystem or pathway that their identifiers have in BiGG, VMH, KEGG or MetaCyc, so a group may be only a fragment of its pathway.

- Cys-Gly + H2O => L-Cysteine + Glycine in the cytosol. Alanyl aminopeptidase (cys-gly) (EC 3.4.13.18), encoded by WP_089770022.1 or WP_089770048.1 or WP_089770513.1 or WP_089770686.1 or WP_089770923.1.
- L-Cysteine + H2O => Hydrogen sulfide + Ammonium + Pyruvate in the cytosol. Cysteine Desulfhydrase (EC 4.4.1.8), encoded by WP_089768351.1 or WP_089769407.1 or WP_089769611.1.
- O-Acetyl-L-serine + Hydrogen sulfide => Acetate + L-Cysteine + H+ in the cytosol. Cysteine synthase (EC 2.5.1.65), encoded by WP_089767693.1.
- L-Cysteine => L-Alanine + Sulfur in the cytosol. Cysteine desulfurase, encoded by WP_089770686.1.
- ATP + GTP + H2O + Sulfate => Adenosine 5'-phosphosulfate + GDP + Phosphate + Diphosphate in the cytosol. Sulfate adenyltransferase (EC 2.7.7.4), encoded by WP_089769837.1 or (WP_089768373.1 and WP_089768479.1).
- Adenosine 5'-phosphosulfate + ATP => ADP + H+ + 3'-Phosphoadenylyl sulfate in the cytosol. Adenylyl-sulfate kinase (EC 2.7.1.25), encoded by WP_089770544.1 or (WP_089768373.1 and WP_089768479.1).
- 3'-Phosphoadenylyl sulfate + Reduced thioredoxin => 2 H+ + Adenosine 3',5'-bisphosphate + Sulfite + Oxidized thioredoxin in the cytosol. Phosphoadenylyl-sulfate reductase (thioredoxin) (EC 1.8.4.8), encoded by WP_089770685.1.
- H2O + Adenosine 3',5'-bisphosphate => AMP + Phosphate in the cytosol. 3',5'-bisphosphate nucleotidase (EC 3.1.3.7), encoded by WP_089770960.1.
- Acetyl-CoA + L-Serine <=> O-Acetyl-L-serine + Coenzyme A in the cytosol. Serine O-acetyltransferase (EC 2.3.1.30), encoded by WP_089768116.1 or WP_089769555.1.

Subsystem: Cysteine Metabolism